siroheme biosynthesis

Organism: Panicum virgatum
Source: SwitchgrassCyc enzyme list, placed on PMN pathways by enzyme name (computationally predicted pathway/genome database)

Reaction steps:
1. S-adenosyl-L-methionine + uroporphyrinogen-III => H+ + S-adenosyl-L-homocysteine + precorrin-1 (EC 2.1.1.107; UROPORIIIMETHYLTRANSA-RXN)
   enzyme: S-adenosyl-L-methionine:uroporphyrinogen-III C-methyltransferase, encoded by Pavir.5NG273700, Pavir.5KG448500
2. S-adenosyl-L-methionine + precorrin-1 => S-adenosyl-L-homocysteine + precorrin-2 (EC 2.1.1.107; RXN-8675)
   enzyme: S-adenosyl-L-methionine:precorrin-1 C-methyltransferase, encoded by Pavir.5NG273700, Pavir.5KG448500
3. precorrin-2 + NAD+ => 2 H+ + sirohydrochlorin + NADH (EC 1.3.1.76; DIMETHUROPORDEHYDROG-RXN)
   no enzyme is linked to this step in the database
4. sirohydrochlorin + Fe2+ => 2 H+ + siroheme (EC 4.99.1.4; SIROHEME-FERROCHELAT-RXN)
   enzyme: sirohydrochlorin ferrochelatase, encoded by Pavir.1NG199600, Pavir.1NG220476, Pavir.1KG273000

Genes (5): Pavir.5NG273700, Pavir.5KG448500, Pavir.1NG199600, Pavir.1NG220476, Pavir.1KG273000

Identifier: PWY-5194
Pathway class: Porphyrin Compound Biosynthesis
Linked pathways: uroporphyrinogen-III -> tetrapyrrole biosynthesis I (from glutamate)
Evidence in the reference record: experimental

Summary (from the reference record of this pathway):
General background: Siroheme is an iron-containing isobacteriochlorin, a modified tetrapyrrole similar in structure to both heme and chlorophyll that was discovered in 1973 [PMID 4583265]. Siroheme is covalently coupled to an iron-sulfur cluster ([FeS]) to form an electronically integrated metallo-cofactor for delivering electrons to substrate. Siroheme biosynthesis starts by the same route as other tetrapyrroles (see tetrapyrrole biosynthesis I (from glutamate)) and branches out on the intermediate uroporphyrinogen-III. Methylation of uroporphyrinogen-III directs it toward siroheme biosynthesis (this pathway), a heme-like prosthetic group that is found in only two but indispensable plant enzymes, sulfite and nitrite reductases [PMID 9006913]. On the other side decarboxylation of uroporphyrinogen-III results in chlorophyllide a biosynthesis I (aerobic, light-dependent) [PMID 14633982] and/or heme biosynthesis II (anaerobic) [PMID 17416636]. About the pathway: For siroheme synthesis, methylation occurs at positions 2 and 7, forming dihydrosirohydrochlorin (also known as precorrin-2) [PMID 8953249] [PMID 9006913]. The enzyme that catalyzes this reaction(s), uroporphyrin III methyltransferase, requires S-adenosyl-L-methionine as a methyl donor, and has been located in the chloroplast which coincides with the localization of other tetrapyrrole biosynthetic enzymes as well as sulfite and nitrite reductase, for which siroheme constitutes a prosthetic group. For instance, through nitrate metabolism many diverse responses at the mRNA level in Arabidopsis thaliana have been demonstrated to occur that involve various enzymes of essential metabolic and signaling pathways [PMID 10948265]. In contrast to the trifunctional counterpart enzyme in bacteria the corresponding steps in plants are catalyzed by single enzymes [PMID 9006913]. The second step of the three step pathway to siroheme, the oxidation of precorrin-2 to sirohydrochlorin is catalyzed by precorrin-2 dehydrogenase, an enzyme that has not yet been characterized in plants. The final step, the chalation of ferrous iron to sirohydrochlorin forming siroheme is catalyzed by sirohydrochlorin ferrochelatase possessing an integral Fe-S center which has been discussed as indication to the close association with the metabolism of sulfur and iron [PMID 15545265].
